Organism: Asparagus officinalis
Source: MapMan bin assignment (PLAZA 5.0)

Genes assigned to this bin (5):
evm.TU.AsparagusV1_01.1846.V1.1, evm.TU.AsparagusV1_03.713.V1.1, evm.TU.AsparagusV1_04.3408.V1.1, evm.TU.AsparagusV1_05.396.V1.1, evm.TU.AsparagusV1_07.321.V1.1

MapMan bin: Solute transport > primary active transport > P-type ATPase superfamily > P2 family > P2A-type calcium cation-transporting ATPase (ECA)
Identifier: 24.1.2.2.1
Parent bin: Solute transport > primary active transport > P-type ATPase superfamily > P2 family
